# Mtch1
Organism: Mus musculus (translated from human by orthology)
Evidence: text mining, prediction, high-throughput screens or automatic expansion of pathway diagrams; not curated as such by hand
Identifier: Q791T5
Protein name: Mitochondrial carrier homolog 1

Text-mined or predicted regulation:
Transcription factors without a cited paper, each regulates transcription of Mtch1: Arid2, Srebf1, Srf [ReMap, DoRothEA confidence D]; Ctcf, E2f1, E2f4, Egr1, Ets1, Fos, Foxp1, Hnf4a, Mitf, Tfap2c [PAZAR, DoRothEA confidence D]; Elf1, Usf1 [ENCODE-proximal]; Jun, Myc, Pou2f1 [RegNetwork, TRED, DoRothEA confidence D]